# Enzyme classification > EC_6 ligases

Organism: Allium sativum
Source: MapMan bin assignment (PLAZA 5.0)

Enzyme classification > EC_6 ligases > EC_6.1 ligase forming carbon-oxygen bond (7):
- Asa6G04129
- Asa3G04255
- Asa0G01097
- Asa8G05562
- Asa7G00096
- Asa6G06616
- Asa6G03084

Enzyme classification > EC_6 ligases > EC_6.2 ligase forming carbon-sulfur bond (2):
- Asa3G02030
- Asa6G06189

Enzyme classification > EC_6 ligases > EC_6.3 ligase forming carbon-nitrogen bond (6):
Asa2G04701 Asa6G06289 Asa8G01440 Asa8G01988 Asa2G04702 Asa1G02202

Enzyme classification > EC_6 ligases > EC_6.4 ligase forming carbon-carbon bond (2):
Asa8G02497, Asa8G04133

Enzyme classification > EC_6 ligases > EC_6.5 ligase forming phosphoric ester bond (2):
Asa0G02036, Asa2G05995

Enzyme classification > EC_6 ligases > EC_6.6 ligase forming nitrogen-metal bond (1):
Asa7G05909

Identifier: 50.6
Parent bin: Enzyme classification
Child terms with annotated genes: Enzyme classification > EC_6 ligases > EC_6.1 ligase forming carbon-oxygen bond (7); Enzyme classification > EC_6 ligases > EC_6.2 ligase forming carbon-sulfur bond (2); Enzyme classification > EC_6 ligases > EC_6.3 ligase forming carbon-nitrogen bond (6); Enzyme classification > EC_6 ligases > EC_6.4 ligase forming carbon-carbon bond (2); Enzyme classification > EC_6 ligases > EC_6.5 ligase forming phosphoric ester bond (2); Enzyme classification > EC_6 ligases > EC_6.6 ligase forming nitrogen-metal bond (1)
